Chromatin organisation > post-translational histone modification > histone lysine methylation > class-I histone methyltransferase activities > PRC2 histone methylation complex > associated protein factors > PRC2-VRN-interacting factor (VIN3/VEL)
Acer truncatum, MapMan bin assignment (PLAZA 5.0)

Identifier: 12.3.3.2.1.2.2
Parent bin: Chromatin organisation > post-translational histone modification > histone lysine methylation > class-I histone methyltransferase activities > PRC2 histone methylation complex > associated protein factors

Genes assigned to this bin (3):
- Atru.chr7.1305
- Atru.chr7.597
- Atru.chr13.1003
